L-lysine biosynthesis via DAP pathway in Spongiactinospora rosea

Class: Amino-acid biosynthesis. Proteins placed by automatic annotation (unreviewed entries).

Sub-pathway: (S)-tetrahydrodipicolinate from L-aspartate
Step 1 of 4: aspartate kinase (EC 2.7.2.4). Genes: DP939_33945 (A0A366LQ80)
  L-aspartate + ATP = 4-phospho-L-aspartate + ADP [RHEA:23776]
Step 2 of 4: aspartate-semialdehyde dehydrogenase (EC 1.2.1.11). Genes: asd (DP939_33940, A0A366LR62)
  L-aspartate 4-semialdehyde + phosphate + NADP(+) = 4-phospho-L-aspartate + NADPH + H(+) [RHEA:24284]
Step 3 of 4: 4-hydroxy-tetrahydrodipicolinate synthase (EC 4.3.3.7). Genes: dapA (DP939_42275, A0A366LJN7), dapA (DP939_40890, A0A366LLZ8)
  L-aspartate 4-semialdehyde + pyruvate = (2S,4S)-4-hydroxy-2,3,4,5-tetrahydrodipicolinate + H2O + H(+) [RHEA:34171]
Step 4 of 4: 4-hydroxy-tetrahydrodipicolinate reductase (EC 1.17.1.8). Genes: dapB (DP939_40845, A0A366LMQ9)
  (S)-2,3,4,5-tetrahydrodipicolinate + NADP(+) + H2O = (2S,4S)-4-hydroxy-2,3,4,5-tetrahydrodipicolinate + NADPH + H(+) [RHEA:35331]
  (S)-2,3,4,5-tetrahydrodipicolinate + NAD(+) + H2O = (2S,4S)-4-hydroxy-2,3,4,5-tetrahydrodipicolinate + NADH + H(+) [RHEA:35323]

Sub-pathway: LL-2,6-diaminopimelate from (S)-tetrahydrodipicolinate (succinylase route)
Step 3 of 3: succinyl-diaminopimelate desuccinylase (EC 3.5.1.18). Genes: DP939_37815 (A0A366LNF0)
  N-succinyl-(2S,6S)-2,6-diaminopimelate + H2O = (2S,6S)-2,6-diaminopimelate + succinate [RHEA:22608]

Sub-pathway: DL-2,6-diaminopimelate from LL-2,6-diaminopimelate
Step 1 of 1: diaminopimelate epimerase (EC 5.1.1.7). Genes: dapF (DP939_39040, A0A366LLJ9)
  (2S,6S)-2,6-diaminopimelate = meso-2,6-diaminopimelate [RHEA:15393]

Sub-pathway: L-lysine from DL-2,6-diaminopimelate
Step 1 of 1: diaminopimelate decarboxylase (EC 4.1.1.20). Genes: lysA (DP939_38255, A0A366LND7)
  meso-2,6-diaminopimelate + H(+) = L-lysine + CO2 [RHEA:15101]
